Pathway: Sesquiterpenoid and triterpenoid biosynthesis - Aristophania vespae
KEGG pathway bomb00909
Organism: Aristophania vespae (Prokaryotes > Bacteria > Alphaproteobacteria > Aristophania)
Projected from a reference pathway through KEGG orthologs, so not all of it need apply to this organism.
Class: Metabolism > Metabolism of terpenoids and polyketides

[Reactions]
Squalene <=> Diploptene (R07322, EC 5.4.99.17). Catalysed by squalene-hopene/tetraprenyl-beta-curcumene cyclase: shc (GT348_03345).
Squalene => Diplopterol. Squalene + H2O <=> Diplopterol (R07323, EC 4.2.1.129). Catalysed by squalene-hopene/tetraprenyl-beta-curcumene cyclase: shc.
